Organism: Dermatophilus congolensis NCTC13039, genome GCF_900187045.1 (Actinomycetota); 33 of 33 orthologous groups of one pathway present.

- RplA, Ribosomal protein L1 (COG0081): CKV89_RS10020 (WP_028326559.1, 231 aa)
- RplB, Ribosomal protein L2 (COG0090): CKV89_RS09955 (WP_084440850.1, 278 aa)
- RplC, Ribosomal protein L3 (COG0087): CKV89_RS09970 (WP_034400652.1, 221 aa)
- RplD, Ribosomal protein L4 (COG0088): CKV89_RS09965 (WP_028326549.1, 217 aa)
- RplE, Ribosomal protein L5 (COG0094): CKV89_RS09910 (WP_028326537.1, 186 aa)
- RplF, Ribosomal protein L6P/L9E (COG0097): CKV89_RS09895 (WP_028326535.1, 179 aa)
- RplI, Ribosomal protein L9 (COG0359): CKV89_RS02230 (WP_028327195.1, 147 aa)
- RplJ, Ribosomal protein L10 (COG0244): CKV89_RS10015 (WP_028326558.1, 182 aa)
- RplK, Ribosomal protein L11 (COG0080): CKV89_RS10025 (WP_028326560.1, 143 aa)
- RplL, Ribosomal protein L7/L12 (COG0222): CKV89_RS10010 (WP_028326557.1, 128 aa)
- RplM, Ribosomal protein L13 (COG0102): CKV89_RS09815 (WP_028326520.1, 147 aa)
- RplN, Ribosomal protein L14 (COG0093): CKV89_RS09920 (WP_028326539.1, 122 aa)
- RplO, Ribosomal protein L15 (COG0200): CKV89_RS09875 (WP_028326531.1, 148 aa)
- RplP, Ribosomal protein L16/L10AE (COG0197): CKV89_RS09935 (WP_028326542.1, 139 aa)
- RplQ, Ribosomal protein L17 (COG0203): CKV89_RS09830 (WP_034400650.1, 158 aa)
- RplR, Ribosomal protein L18 (COG0256): CKV89_RS09890 (WP_028326534.1, 127 aa)
- RplS, Ribosomal protein L19 (COG0335): CKV89_RS05250 (WP_028326991.1, 113 aa)
- RplT, Ribosomal protein L20 (COG0292): CKV89_RS05780 (WP_028326905.1, 127 aa)
- RplU, Ribosomal protein L21 (COG0261): CKV89_RS05555 (WP_028326940.1, 102 aa)
- RplV, Ribosomal protein L22 (COG0091): CKV89_RS09945 (WP_028326544.1, 121 aa)
- RplW, Ribosomal protein L23 (COG0089): CKV89_RS09960 (WP_028326548.1, 99 aa)
- RplX, Ribosomal protein L24 (COG0198): CKV89_RS09915 (WP_028326538.1, 119 aa)
- RplY, Ribosomal protein L25 (general stress protein Ctc) (COG1825): CKV89_RS10635 (WP_028326650.1, 211 aa)
- RpmA, Ribosomal protein L27 (COG0211): CKV89_RS05560 (WP_028326939.1, 87 aa)
- RpmB, Ribosomal protein L28 (COG0227): CKV89_RS05065 (WP_028327025.1, 64 aa), CKV89_RS10170 (WP_028326581.1, 78 aa)
- RpmC, Ribosomal protein L29 (COG0255): CKV89_RS09930 (WP_028326541.1, 78 aa)
- RpmD, Ribosomal protein L30/L7E (COG1841): CKV89_RS09880 (WP_028326532.1, 60 aa)
- RpmE, Ribosomal protein L31 (COG0254): CKV89_RS04570 (WP_028327101.1, 71 aa), CKV89_RS10165 (WP_028326580.1, 89 aa)
- RpmF, Ribosomal protein L32 (COG0333): CKV89_RS05115 (WP_084440973.1, 64 aa), CKV89_RS10155 (WP_034400420.1, 53 aa)
- RpmG, Ribosomal protein L33 (COG0267): CKV89_RS10065 (WP_084440851.1, 56 aa), CKV89_RS10175 (WP_028326582.1, 55 aa)
- RpmH, Ribosomal protein L34 (COG0230): CKV89_RS02125 (WP_084441032.1, 45 aa)
- RpmI, Ribosomal protein L35 (COG0291): CKV89_RS05775 (WP_028326906.1, 64 aa)
- RpmJ, Ribosomal protein L36 (COG0257): CKV89_RS10185 (WP_028326584.1, 40 aa)

Pathway or system: Ribosome 50S subunit.
